L-valine biosynthesis in Pseudescherichia vulneris NBRC 102420

Class: Amino-acid biosynthesis. Proteins placed by automatic annotation (unreviewed entries).

Sub-pathway: L-valine from pyruvate
Step 1 of 4: acetolactate synthase (EC 2.2.1.6). Genes: ilvI (EV102420_08_02760, A0A090V110), ilvH (EV102420_08_02770, A0A090V3G9), ilvB (EV102420_20_00150, A0A090V3R4), ilvG (EV102420_29_00260, A0A090V5C5), ilvN (EV102420_20_00140, A0A090V8D8)
  2 pyruvate + H(+) = (2S)-2-acetolactate + CO2 [RHEA:25249]
Step 2 of 4: ketol-acid reductoisomerase (NADP(+)) (EC 1.1.1.86); ketol-acid reductoisomerase [NAD(P)(+)] (EC 1.1.1.383). Genes: ilvC (EV102420_29_00190, A0A090V7K4)
  (2R)-2,3-dihydroxy-3-methylbutanoate + NADP(+) = (2S)-2-acetolactate + NADPH + H(+) [RHEA:22068]
  (2R,3R)-2,3-dihydroxy-3-methylpentanoate + NADP(+) = (S)-2-ethyl-2-hydroxy-3-oxobutanoate + NADPH + H(+) [RHEA:13493]
Step 3 of 4: dihydroxy-acid dehydratase (EC 4.2.1.9). Genes: ilvD (EV102420_29_00230, A0A090VXZ7)
  (2R)-2,3-dihydroxy-3-methylbutanoate = 3-methyl-2-oxobutanoate + H2O [RHEA:24809]
  (2R,3R)-2,3-dihydroxy-3-methylpentanoate = (S)-3-methyl-2-oxopentanoate + H2O [RHEA:27694]
Step 4 of 4: branched-chain-amino-acid transaminase (EC 2.6.1.42). Genes: ilvE (EV102420_29_00240, A0A090V7K9)
  L-leucine + 2-oxoglutarate = 4-methyl-2-oxopentanoate + L-glutamate [RHEA:18321]
  L-valine + 2-oxoglutarate = 3-methyl-2-oxobutanoate + L-glutamate [RHEA:24813]
  L-isoleucine + 2-oxoglutarate = (S)-3-methyl-2-oxopentanoate + L-glutamate [RHEA:24801]
